Chromatin organisation > nucleosome remodeling > other chromatin remodeling activities > Rad5/16-like group > chromatin remodeling factor (Rad5)
Medicago truncatula, MapMan bin assignment (PLAZA 5.0)

Identifier: 12.4.8.3.1
Parent bin: Chromatin organisation > nucleosome remodeling > other chromatin remodeling activities > Rad5/16-like group

Genes assigned to this bin (2):
- Medtr2g084630
- Medtr7g089190
